Pentose and glucuronate interconversions in Streptococcus pneumoniae 70585
Subsystem of AGORA2 Streptococcus pneumoniae 70585, a genome-scale metabolic model of Streptococcus pneumoniae 70585, version 2.01. It holds 10 reactions and 8 genes.

reaction | equation | compartment | EC | gene rule | PMID
L-arabinitol:NADP oxidoreductase | L-arabinitol + NADP+ ⇌ L-arabinose + H+ + NADPH | cytosol | 1.1.1.21 | SP70585_RS07510 | -
L-arabinose isomerase | L-arabinose ⇌ L-Ribulose | cytosol | 5.3.1.4 | - | -
glucuronate isomerase (D-glucuronate) | D-glucuronate ⇌ D-Fructuronate | cytosol | 5.3.1.12 | SP70585_RS11120 | -
Mannonate oxidoreductase | D-Mannonate + NAD+ ⇌ D-Fructuronate + H+ + NADH | cytosol | 1.1.1.57 | SP70585_RS11110 | -
glucuronate isomerase (D-galacturonate) | D-Galacturonate ⇌ D-Tagaturonate | cytosol | 5.3.1.12 | SP70585_RS11120 | -
D-mannonate hydrolyase | D-Mannonate → 2-Dehydro-3-deoxy-D-gluconate + H2O | cytosol | 4.2.1.8 | SP70585_RS11115 | -
2-dehydro-3-deoxygluconokinase | 2-Dehydro-3-deoxy-D-gluconate + ATP → 2-Dehydro-3-deoxy-D-gluconate 6-phosphate + ADP + H+ | cytosol | 2.7.1.178, 2.7.1.45 | SP70585_RS11140 or SP70585_RS01880 | -
L-ribulose-5-phosphate 3-epimerase | L-Ribulose 5-phosphate ⇌ L-Xylulose 5-phosphate | cytosol | 5.1.3.22, 5.-.-.- | 488221.3.2108_38.peg | -
L-ribulose-phosphate 4-epimerase | L-Ribulose 5-phosphate ⇌ D-xylulose 5-phosphate(2-) | cytosol | 5.1.3.4 | SP70585_RS10530 | -
xylose isomerase | aldehydo-D-xylose ⇌ D-xylulose | cytosol | 5.3.1.5 | - | -

Genes: SP70585_RS07510, SP70585_RS11140, SP70585_RS01880, SP70585_RS11120, SP70585_RS11110, SP70585_RS11115, 488221.3.2108_38.peg, SP70585_RS10530